A KEGG organism pathway
Organism: Nitrosococcus oceani (Prokaryotes > Bacteria > other Gammaproteobacteria > Nitrosococcus)
Projected from a reference pathway through KEGG orthologs, so not all of it need apply to this organism.

Genes
Noc_0180: SSU ribosomal protein S1P [K02945]
Noc_0808: SSU ribosomal protein S2P [K02967]
Noc_2318: SSU ribosomal protein S3P [K02982]
Noc_2301: SSU ribosomal protein S4P [K02986]
Noc_2307: SSU ribosomal protein S5P [K02988]
Noc_0220: SSU ribosomal protein S6P [K02990]
Noc_2328: SSU ribosomal protein S7P [K02992]
Noc_2310: SSU ribosomal protein S8P [K02994]
Noc_2837: SSU ribosomal protein S9P [K02996]
Noc_2325: SSU ribosomal protein S10P [K02946]
Noc_2302: SSU ribosomal protein S11P [K02948]
Noc_2329: SSU ribosomal protein S12P [K02950]
Noc_2303: SSU ribosomal protein S13P [K02952]
Noc_2311: SSU ribosomal protein S14P [K02954]
Noc_2117: SSU ribosomal protein S15P [K02956]
Noc_2260: SSU ribosomal protein S16P [K02959]
Noc_2315: SSU ribosomal protein S17P [K02961]
Noc_0221: SSU ribosomal protein S18P [K02963]
Noc_2320: SSU ribosomal protein S19P [K02965]
Noc_3037: SSU ribosomal protein S20P [K02968]
Noc_0042: SSU ribosomal protein S21P [K02970]
Noc_2334: LSU ribosomal protein L1P [K02863]
Noc_2321: LSU ribosomal protein L2P [K02886]
Noc_2324: LSU ribosomal protein L3P [K02906]
Noc_2323: LSU ribosomal protein L4P [K02926]
Noc_2312: LSU ribosomal protein L5P [K02931]
Noc_2309: LSU ribosomal protein L6P [K02933]
Noc_2332: LSU ribosomal protein L12P [K02935]
Noc_0222: LSU ribosomal protein L9P [K02939]
Noc_2333: LSU ribosomal protein L10P [K02864]
Noc_2335: LSU ribosomal protein L11P [K02867]
Noc_2836: LSU ribosomal protein L13P [K02871]
Noc_2314: LSU ribosomal protein L14P [K02874]
Noc_2306: LSU ribosomal protein L15P [K02876]
Noc_2317: LSU ribosomal protein L16P [K02878]
Noc_2299: LSU ribosomal protein L17P [K02879]
Noc_2308: LSU ribosomal protein L18P [K02881]
Noc_2257: LSU ribosomal protein L19P [K02884]
Noc_1143: LSU ribosomal protein L20P [K02887]
Noc_3033: LSU ribosomal protein L21P [K02888]
Noc_2319: LSU ribosomal protein L22P [K02890]
Noc_2322: LSU ribosomal protein L23P [K02892]
Noc_2313: LSU ribosomal protein L24P [K02895]
Noc_0515: LSU ribosomal protein L25P [K02897]
Noc_3034: LSU ribosomal protein L27P [K02899]
Noc_2640: LSU ribosomal protein L28P [K02902]
Noc_2316: LSU ribosomal protein L29P [K02904]
Noc_0243: LSU ribosomal protein L31P [K02909]
Noc_1669: LSU ribosomal protein L32P [K02911]
Noc_2641: LSU ribosomal protein L33P [K02913]
Noc_3089: LSU ribosomal protein L34P [K02914]
Noc_1142: LSU ribosomal protein L35P [K02916]
Noc_2304: LSU ribosomal protein L36P [K02919]
Noc_R0010: 16S ribosomal RNA [K01977]
Noc_R0028: 16S ribosomal RNA [K01977]
Noc_R0013: 23S ribosomal RNA [K01980]
Noc_R0027: 23S ribosomal RNA [K01980]
Noc_R0014: 5S ribosomal RNA [K01985]
Noc_R0026: 5S ribosomal RNA [K01985]

The pathway described above: Ribosome - Nitrosococcus oceani
KEGG pathway noc03010
Class: Genetic Information Processing > Translation
